HNRNPLL: predicted functional interactions
Reactome functional interaction network. Organism: Homo sapiens.

HNRNPLL has a predicted functional interaction (classifier score) with CCAR2 (0.88), CELF3 (0.93), CWC22 (0.88), DDX39A (0.92), DDX39B (0.94), ESRP2 (0.94), HNRNPF (0.91), HNRNPH2 (0.93), HNRNPK (0.91), HNRNPL (0.88), MBNL2 (0.92), NSRP1 (0.89), PRPF40A (0.89), PRPF6 (0.89), PTBP1 (0.94), PUF60 (0.89), QKI (0.93), RBM10 (0.92), RBM39 (0.93), SFPQ (0.89), SNRNP70 (0.94), SNRPA (0.92), SRSF11 (0.92), TRA2B (0.94), U2AF1 (0.89), WDR33 (0.89).